A KEGG organism pathway
Organism: Streptococcus lutetiensis (Prokaryotes > Bacteria > Bacilli > Streptococcus)
Genes are placed on KEGG's reference pathway by orthology. The organism may not use every step.

[Reactions]
  D-Fructose 6-phosphate <=> D-Mannose 6-phosphate. D-Mannose 6-phosphate <=> D-Fructose 6-phosphate (R00772, EC 5.3.1.8). Catalysed by mannose-6-phosphate isomerase: KE3_0117.
  D-Fructose => D-Fructose 6-phosphate. ATP + D-Fructose <=> ADP + D-Fructose 6-phosphate (R00760, EC 2.7.1.4). Catalysed by fructokinase: KE3_1743.
  D-Fructose 6-phosphate => D-Fructose 1,6-bisphosphate. ATP + D-Fructose 6-phosphate <=> ADP + D-Fructose 1,6-bisphosphate (R00756, EC 2.7.1.11). Catalysed by 6-phosphofructokinase 1: KE3_0819.
  D-Fructose 1,6-bisphosphate <=> D-Glyceraldehyde 3-phosphate. D-Fructose 1,6-bisphosphate <=> Glycerone phosphate + D-Glyceraldehyde 3-phosphate (R01068, EC 4.1.2.13). Catalysed by fructose-bisphosphate aldolase, class II: KE3_0245.
  D-Glyceraldehyde 3-phosphate <=> Glycerone phosphate (R01015, EC 5.3.1.1). Catalysed by triosephosphate isomerase (TIM): KE3_1460.
  D-Fructose 1-phosphate <=> Glycerone phosphate + D-Glyceraldehyde (R02568, EC 4.1.2.13). Catalysed by fructose-bisphosphate aldolase, class II: KE3_0245.
  D-Fructose 1-phosphate => D-Fructose 1,6-bisphosphate. ATP + D-Fructose 1-phosphate <=> ADP + D-Fructose 1,6-bisphosphate (R13203, EC 2.7.1.56). Catalysed by 1-phosphofructokinase: KE3_1198.
  D-Fructose => D-Fructose 1-phosphate. Protein N(pi)-phospho-L-histidine + D-Fructose <=> Protein histidine + D-Fructose 1-phosphate (R03232, EC 2.7.1.202). Catalysed by fructose PTS system EIIBC or EIIC component: KE3_1197.
  D-Mannose => D-Mannose 6-phosphate. Protein N(pi)-phospho-L-histidine + D-Mannose <=> Protein histidine + D-Mannose 6-phosphate (R02630, EC 2.7.1.191). Catalysed by mannose PTS system EIIAB component: KE3_0403; mannose PTS system EIIC component: KE3_0402; mannose PTS system EIID component: KE3_0401.

[Compounds on the reference map, across all species]
D-Fructose 6-phosphate; D-Fructose; GDP-mannose; Glycerone phosphate; D-Glyceraldehyde 3-phosphate; D-Mannose; (S)-Lactate; L-Sorbose; alpha-D-Glucose; D-Mannose 6-phosphate; GDP-L-fucose; D-Fructose 1,6-bisphosphate; Mannitol; (S)-Lactaldehyde; Mannan; L-Rhamnose; D-Glyceraldehyde; D-Mannose 1-phosphate; D-Mannitol 1-phosphate; beta-D-Fructose 2,6-bisphosphate; D-Sorbitol; L-Rhamnulose; GDP-D-mannuronate; L-Fucose; D-Fructose 1-phosphate; Sorbitol 6-phosphate; L-Fuculose 1-phosphate; L-Rhamnulose 1-phosphate; GDP-4-dehydro-6-deoxy-D-mannose; Fructan; D-Allose; L-Fuconate; L-Fuculose; (Alginate)n; L-Rhamnonate; L-Rhamnofuranose; 1,4-beta-D-Mannan; Sorbose 1-phosphate; D-Allose 6-phosphate; GDP-6-deoxy-D-talose; L-Fucose 1-phosphate; L-Rhamnono-1,4-lactone; GDP-6-deoxy-D-mannose; beta-D-Fructose 2-phosphate; 2-Dehydro-3-deoxy-L-fuconate; 2-Dehydro-3-deoxy-L-rhamnonate; (beta-D-Mannuronate)n; Oligouronide with 4-deoxy-alpha-L-erythro-hex-4-enopyranuronosyl group; ADP-mannose; 2-(alpha-D-Mannosyl)-3-phosphoglycerate; 2-O-(alpha-D-Mannosyl)-D-glycerate; L-Fucono-1,5-lactone; D-Allulose 6-phosphate; 2,4-Diketo-3-deoxy-L-fuconate; alpha-L-Fucopyranose; beta-L-Fucopyranose

This pathway is Fructose and mannose metabolism - Streptococcus lutetiensis.
KEGG pathway slu00051
Class: Metabolism > Carbohydrate metabolism

[Related pathways]
  Glycolysis / Gluconeogenesis; Galactose metabolism; Ascorbate and aldarate metabolism; Amino sugar and nucleotide sugar metabolism; Pyruvate metabolism
